Pathway: Glycine, serine and threonine metabolism - Geotalea daltonii
KEGG pathway geo00260
Organism: Geotalea daltonii (Prokaryotes > Bacteria > Thermodesulfobacteriota > Geotalea)
Genes are placed on KEGG's reference pathway by orthology. The organism may not use every step.
Class: Metabolism > Amino acid metabolism

## Glycine cleavage system (module M00621, complete in this genome)
1. Glycine + Lipoylprotein <=> [Protein]-S8-aminomethyldihydrolipoyllysine + CO2 (R03425, EC 1.4.4.2). Catalysed by glycine cleavage system P protein (glycine dehydrogenase) subunit 1: gcvP1 (Geob_1259); glycine cleavage system P protein (glycine dehydrogenase) subunit 2: gcvP2 (Geob_1260).
2. [Protein]-S8-aminomethyldihydrolipoyllysine + Tetrahydrofolate <=> Dihydrolipoylprotein + 5,10-Methylenetetrahydrofolate + Ammonia (R04125, EC 2.1.2.10). Catalysed by glycine cleavage system T protein (aminomethyltransferase): gcvT (Geob_1257).
3. Dihydrolipoylprotein => Lipoylprotein. Dihydrolipoylprotein + NAD+ <=> Lipoylprotein + NADH + H+ (R03815, EC 1.8.1.4). Catalysed by dihydrolipoyl dehydrogenase: lpdA-1 (Geob_1950).
4. From the substrate of step 2: Glycine + Tetrahydrofolate => Ammonia + 5,10-Methylenetetrahydrofolate. Glycine + Tetrahydrofolate + NAD+ <=> 5,10-Methylenetetrahydrofolate + Ammonia + CO2 + NADH + H+ (R01221, EC 1.4.1.27). Catalysed by glycine cleavage system P protein (glycine dehydrogenase) subunit 1: gcvP1; glycine cleavage system P protein (glycine dehydrogenase) subunit 2: gcvP2; dihydrolipoyl dehydrogenase: lpdA-1; glycine cleavage system T protein (aminomethyltransferase): gcvT; glycine cleavage system H protein: gcvH (Geob_1258), larG (Geob_3055).

## Threonine biosynthesis, aspartate => homoserine => threonine (module M00018, partly present)
1. L-Aspartate => 4-Phospho-L-aspartate. ATP + L-Aspartate <=> ADP + 4-Phospho-L-aspartate (R00480, EC 2.7.2.4). Catalysed by aspartate kinase: Geob_2939.
2. 4-Phospho-L-aspartate => L-Aspartate 4-semialdehyde. L-Aspartate 4-semialdehyde + Orthophosphate + NADP+ <=> 4-Phospho-L-aspartate + NADPH + H+ (R02291, EC 1.2.1.11). Catalysed by aspartate-semialdehyde dehydrogenase: asd-1 (Geob_3651), asd-2 (Geob_3652).
3. L-Aspartate 4-semialdehyde <=> L-Homoserine. L-Homoserine + NAD+ <=> L-Aspartate 4-semialdehyde + NADH + H+ (R01773, EC 1.1.1.3). Catalysed by homoserine dehydrogenase: hom (Geob_2680). Alternatively: L-Homoserine + NADP+ <=> L-Aspartate 4-semialdehyde + NADPH + H+ (R01775, EC 1.1.1.3). Catalysed by homoserine dehydrogenase: hom.
4. L-Homoserine => O-Phospho-L-homoserine. Reaction R01771. No gene is listed for this step.
5. O-Phospho-L-homoserine => L-Threonine. O-Phospho-L-homoserine + H2O <=> L-Threonine + Orthophosphate (R01466, EC 4.2.3.1). Catalysed by threonine synthase: thrC (Geob_2683).

## Further reactions
  Glycine <=> L-Serine. 5,10-Methylenetetrahydrofolate + Glycine + H2O <=> Tetrahydrofolate + L-Serine (R00945, EC 2.1.2.1). Catalysed by glycine hydroxymethyltransferase: glyA (Geob_2618).
  L-Serine => Pyruvate. L-Serine <=> Pyruvate + Ammonia (R00220, EC 4.3.1.19). Catalysed by threonine dehydratase: tdcB (Geob_0703).
  3-Phospho-D-glycerate <=> 3-Phosphonooxypyruvate. 3-Phospho-D-glycerate + NAD+ <=> 3-Phosphonooxypyruvate + NADH + H+ (R01513, EC 1.1.1.95). Catalysed by D-3-phosphoglycerate dehydrogenase / 2-oxoglutarate reductase: serA (Geob_3435).
  Sarcosine => Betaine. 2 S-Adenosyl-L-methionine + Sarcosine <=> 2 S-Adenosyl-L-homocysteine + Betaine (R10061, EC 2.1.1.157). Catalysed by sarcosine/dimethylglycine N-methyltransferase: Geob_0241.
  Glycine <=> L-2-Amino-3-oxobutanoic acid. Acetyl-CoA + Glycine <=> CoA + L-2-Amino-3-oxobutanoic acid (R00371, EC 2.3.1.29). Catalysed by glycine C-acetyltransferase: bioF (Geob_2084).
  L-Threonine => 2-Oxobutanoate. L-Threonine <=> 2-Oxobutanoate + Ammonia (R00996, EC 4.3.1.19). Catalysed by threonine dehydratase: tdcB.
  L-Serine => Phosphatidylserine. CDP-diacylglycerol + L-Serine <=> CMP + Phosphatidylserine (R01800, EC 2.7.8.8). Catalysed by CDP-diacylglycerol---serine O-phosphatidyltransferase: pssA-1 (Geob_1505), pssA-2 (Geob_2743).
  L-Serine => L-Tryptophan. L-Serine + Indoleglycerol phosphate <=> L-Tryptophan + D-Glyceraldehyde 3-phosphate + H2O (R02722, EC 4.2.1.20). Catalysed by tryptophan synthase alpha chain: trpA (Geob_1866); tryptophan synthase beta chain: trpB1 (Geob_1858).
  D-Glycerate <=> Hydroxypyruvate. D-Glycerate + NAD+ <=> Hydroxypyruvate + NADH + H+ (R01388, EC 1.1.1.29). Catalysed by glycerate dehydrogenase: hprA (Geob_1052).
  2-Phospho-D-glycerate <=> 3-Phospho-D-glycerate (R01518, EC 5.4.2.12). Catalysed by 2,3-bisphosphoglycerate-independent phosphoglycerate mutase: gpmI (Geob_0612); 2,3-bisphosphoglycerate-independent phosphoglycerate mutase: Geob_2765.

## Modules complete in this genome
  Glycine cleavage system (M00621)
